Organism: Allomuricauda ruestringensis DSM 13258. Proteins placed by automatic annotation (unreviewed entries).

Sub-pathway: sirohydrochlorin from precorrin-2
Step 1 of 1: precorrin-2 dehydrogenase (EC 1.3.1.76). Genes: Murru_1681 (G2PIK7)
  precorrin-2 + NAD(+) = sirohydrochlorin + NADH + 2 H(+) [RHEA:15613]

Pathway: siroheme biosynthesis (porphyrin-containing compound metabolism) in Allomuricauda ruestringensis DSM 13258.
